Pentose phosphate pathway in Burkholderia gladioli BSR3

Class: Carbohydrate degradation. Proteins placed by automatic annotation (unreviewed entries).

Sub-pathway: D-ribose 5-phosphate from D-ribulose 5-phosphate (non-oxidative stage)
Step 1 of 1: ribose-5-phosphate isomerase (EC 5.3.1.6). Genes: rpiA (bgla_1g18490, F2LBD7)
  aldehydo-D-ribose 5-phosphate = D-ribulose 5-phosphate [RHEA:14657]

Sub-pathway: D-glyceraldehyde 3-phosphate and beta-D-fructose 6-phosphate from D-ribose 5-phosphate and D-xylulose 5-phosphate (non-oxidative stage)
Step 2 of 3: transaldolase (EC 2.2.1.2). Genes: tal (bgla_1g30220, F2LEZ6)
  D-sedoheptulose 7-phosphate + D-glyceraldehyde 3-phosphate = D-erythrose 4-phosphate + beta-D-fructose 6-phosphate [RHEA:17053]

Sub-pathway: D-ribulose 5-phosphate from D-glucose 6-phosphate (oxidative stage)
Step 1 of 3: glucose-6-phosphate dehydrogenase (NADP(+)) (EC 1.1.1.49); glucose-6-phosphate dehydrogenase [NAD(P)(+)] (EC 1.1.1.363). Genes: zwf (bgla_1g08720, F2L9G5), zwf (bgla_1g24570, F2LER5), zwf (bgla_2g15640, F2LM83)
  D-glucose 6-phosphate + NADP(+) = 6-phospho-D-glucono-1,5-lactone + NADPH + H(+) [RHEA:15841]
Step 2 of 3: 6-phosphogluconolactonase (EC 3.1.1.31). Genes: pgl (bgla_1g08710, F2L9G4)
  6-phospho-D-glucono-1,5-lactone + H2O = 6-phospho-D-gluconate + H(+) [RHEA:12556]
Step 3 of 3: phosphogluconate dehydrogenase (NADP(+)-dependent, decarboxylating) (EC 1.1.1.44). Genes: bgla_2g18450 (F2LNG1)
  6-phospho-D-gluconate + NADP(+) = D-ribulose 5-phosphate + CO2 + NADPH [RHEA:10116]
